Carnitine metabolism in Pseudomonas protegens Pf-5

Class: Amine and polyamine metabolism. Proteins placed by automatic annotation (unreviewed entries).

Member: carnitine 3-dehydrogenase (EC 1.1.1.108). Genes: PFL_5754 (Q4K4M1)
  carnitine + NAD(+) = 3-dehydrocarnitine + NADH + H(+) [RHEA:19265]
